RNA degradation - Halothiobacillus diazotrophicus
KEGG pathway haz03018
Organism: Halothiobacillus diazotrophicus (Prokaryotes > Bacteria > other Gammaproteobacteria > Halothiobacillus)
The steps and any description are KEGG's general ones. This genome's genes are matched to them by orthology.
Class: Genetic Information Processing > Folding, sorting and degradation

The correct processing, quality control and turnover of cellular RNA molecules are critical to many aspects in the expression of genetic information. In eukaryotes, two major pathways of mRNA decay exist and both pathways are initiated by poly(A) shortening of the mRNA. In the 5' to 3' pathway, this is followed by decapping which then permits the 5' to 3' exonucleolytic degradation of transcripts. In the 3' to 5' pathway, the exosome, a large multisubunit complex, plays a key role. The exosome exists in archaeal cells, too. In bacteria, endoribonuclease E, a key enzyme involved in RNA decay and processing, organizes a protein complex called degradosome. RNase E or R interacts with the phosphate-dependent exoribonuclease polynucleotide phosphorylase, DEAD-box helicases, and additional factors in the RNA-degrading complex.

[Genes]
- A9404_00290: RNA pyrophosphohydrolase [K08311; EC 3.6.1.-]
- A9404_12725: hypothetical protein [K08300; EC 3.1.26.12]
- A9404_00675: phosphopyruvate hydratase [K01689; EC 4.2.1.11]
- A9404_12000: polyribonucleotide nucleotidyltransferase [K00962; EC 2.7.7.8]
- A9404_05030: RNA helicase [K11927; EC 5.6.2.7]
- A9404_05650: ATP-dependent RNA helicase [K05592; EC 5.6.2.7]
- A9404_04950: ATP-dependent DNA helicase RecQ [K03654; EC 5.6.2.4]
- A9404_08740: transcription termination factor Rho [K03628]
- A9404_11960: molecular chaperone DnaK [K04043]
- A9404_06875: chaperonin GroL [K04077; EC 5.6.1.7]
- A9404_11005: RNA chaperone Hfq [K03666]
- A9404_08195: RNA degradosome polyphosphate kinase [K00937; EC 2.7.4.1]
- A9404_04490: hypothetical protein [K00970; EC 2.7.7.19]
